Organism: Beta vulgaris subsp. vulgaris
Source: MapMan bin assignment (MapMan store resource 534)

Genes assigned to this bin (1):
- bv_004620_pwog

MapMan bin: Vesicle trafficking > retrograde trafficking > vesicle tethering > COG tethering complex > component COG8
Identifier: 22.2.3.1.8
Parent bin: Vesicle trafficking > retrograde trafficking > vesicle tethering > COG tethering complex
